A KEGG organism pathway
Organism: Ruoffia tabacinasalis (Prokaryotes > Bacteria > Bacilli > Ruoffia)
Derived from the reference map by orthology, which does not show that the pathway is active here.
Only part of this genome's gene assignments is listed here.

## Reactions
  Propanoyl phosphate <=> Propanoyl-CoA. Propanoyl-CoA + Orthophosphate <=> Propanoyl phosphate + CoA (R00921, EC 2.3.1.8). Catalysed by phosphate acetyltransferase: pta (VQP54_04340).
  2-Oxobutanoate <=> Propanoyl-CoA. 2-Oxobutanoate + CoA <=> Propanoyl-CoA + Formate (R06987, EC 2.3.1.54). Catalysed by formate C-acetyltransferase: pflB (VQP54_03315).
  Enzyme N6-(dihydrolipoyl)lysine => Enzyme N6-(lipoyl)lysine. Enzyme N6-(dihydrolipoyl)lysine + NAD+ <=> Enzyme N6-(lipoyl)lysine + NADH + H+ (R07618, EC 1.8.1.4). Catalysed by dihydrolipoyl dehydrogenase: lpdA (VQP54_11675).
  Propanoate <=> Propanoyl-CoA. Acetyl-CoA + Propanoate <=> Acetate + Propanoyl-CoA (R00928, EC 2.8.3.1). Catalysed by propionate CoA-transferase: VQP54_04785.
  Acetyl-CoA => Malonyl-CoA. ATP + Acetyl-CoA + HCO3- <=> ADP + Orthophosphate + Malonyl-CoA (R00742, EC 6.4.1.2). Catalysed by acetyl-CoA carboxylase carboxyl transferase subunit beta: accD (VQP54_11650); acetyl-CoA carboxylase biotin carboxyl carrier protein: accB (VQP54_11635).
  2-Hydroxybutanoic acid <=> 2-Oxobutanoate. 2-Hydroxybutanoic acid + NAD+ <=> 2-Oxobutanoate + NADH + H+ (R01000, EC 1.1.1.27). Catalysed by L-lactate dehydrogenase: VQP54_04465.
  Glycerone phosphate => Methylglyoxal. Glycerone phosphate <=> Methylglyoxal + Orthophosphate (R01016, EC 4.2.3.3). Catalysed by methylglyoxal synthase: mgsA (VQP54_01870).
  (S)-Lactate <=> Lactoyl-CoA. Lactoyl-CoA + Propanoate <=> (S)-Lactate + Propanoyl-CoA (R01449, EC 2.8.3.1). Catalysed by propionate CoA-transferase: VQP54_04785.

This pathway is Propanoate metabolism - Ruoffia tabacinasalis.
KEGG pathway rtf00640
Class: Metabolism > Carbohydrate metabolism
